Central Metabolism in Saprospira grandis str Lewin
Subsystem of EMBL GEMs Saprospira grandis str Lewin, a genome-scale metabolic model of Saprospira grandis str Lewin. It holds 3 reactions and 6 genes.
The model file names no subsystems; reactions are grouped by the subsystem or pathway that their identifiers have in BiGG, VMH, KEGG or MetaCyc, so a group may be only a fragment of its pathway.

reaction | equation | compartment | EC | gene rule | PMID
Inositol 2-dehydrogenase | Myo-Inositol + NAD+ -> H+ + NADH + 2-Inosose | cytosol | 1.1.1.18 | WP_015694361.1 | -
3-oxoacid CoA-transferase (Succinyl-CoA: acetoacetate) | Acetoacetate + Succinyl-CoA -> Acetoacetyl-CoA + Succinate | cytosol | 2.8.3.5 | WP_014373074.1 or WP_014373075.1 or (WP_014373074.1 and WP_014373075.1) | -
Fumarate reductase / succinate dehydrogenase (irreversible) (periplasmic, membrane potential dissipating) | Menaquinone 8 [cytosol] + Succinate [cytosol] + 2 H+ [periplasm] -> Fumarate [cytosol] + 2 H+ [cytosol] + Menaquinol 8 [cytosol] | several | - | WP_015692599.1 and WP_015692600.1 and WP_041329613.1 | -